Organism: Homo sapiens
Category: Metabolite Pathway / Metabolic

## Summary
15-(3,4-dimethyl-5-propylfuran-2-yl)pentadecanoylcarnitine is an acylcarnitine. The general role of acylcarnitines is to transport acyl-groups, organic acids and fatty acids, from the cytoplasm into the mitochondria so that they can be broken down to produce energy. As part of this process, 15-(3,4-dimethyl-5-propylfuran-2-yl)pentadecanoic acid is first transported into the cell via the long-chain fatty acid transport protein 1 (FATP1). Once inside the cell it undergoes a reaction to form an acyl-CoA derivative called 15-(3,4-dimethyl-5-propylfuran-2-yl)pentadecanoyl-CoA. This reaction is facilitated by the long-chain fatty-acid CoA ligase 1 protein, which adds a CoA moiety to appropriate acyl groups. Many acyl-CoA groups will then further react with other zwitterionic compounds such as carnitine (to form acylcarnitines) and amino acids (to form acyl amides). The carnitine needed to form acylcarnitines inside the cell is transported into the cell by the organic cation/carnitine transporter 2. In forming an acylcarnitine derivative, 15-(3,4-dimethyl-5-propylfuran-2-yl)pentadecanoyl-CoA reacts with L-carnitine to form 15-(3,4-dimethyl-5-propylfuran-2-yl)pentadecanoylcarnitine. This reaction is catalyzed by carnitine O-palmitoyltransferase. This enzyme resides in the mitochondrial outer membrane. While this reaction takes place, the 15-(3,4-dimethyl-5-propylfuran-2-yl)pentadecanoylcarnitine is moved into the mitochondrial intermembrane space. Following the reaction, the newly synthesized acylcarnitine is transported into the mitochondrial matrix by a mitochondrial carnitine/acylcarnitine carrier protein found in the mitochondrial inner membrane. Once in the matrix, 15-(3,4-dimethyl-5-propylfuran-2-yl)pentadecanoylcarnitine can react with the carnitine O-palmitoyltransferase 2 enzyme found in the mitochondrial inner membrane to once again form 15-(3,4-dimethyl-5-propylfuran-2-yl)pentadecanoyl-CoA and L-carnitine. 15-(3,4-dimethyl-5-propylfuran-2-yl)pentadecanoyl-CoA then enters into the mitochondrial beta-oxidation pathway to form aceytl-CoA. Acetyl-CoA can go on to enter the TCA cycle, or it can react with L-carnitine to form L-acetylcarnitine in a reaction catalyzed by Carnitine O-acetyltransferase. This reaction can occur in both directions, and L-acetylcarnitine and CoA can react to form acetyl-CoA and L-carnitine in certain circumstances. Finally, acetyl-CoA in the cytosol can be catalyzed by acetyl-CoA carboxylase 1 to form malonyl-CoA, which inhibits the action of carnitine O-palmitoyltransferase 1, thereby preventing 15-(3,4-dimethyl-5-propylfuran-2-yl)pentadecanoylcarnitine from forming and thereby preventing it from being transported into the mitochondria.

## Proteins
Carnitine O-palmitoyltransferase 1, liver isoform (CPT1A, P50416); Long-chain fatty acid transport protein 1 (SLC27A1, Q6PCB7); Mitochondrial carnitine/acylcarnitine carrier protein (SLC25A20, O43772); Long-chain-fatty-acid--CoA ligase 1 (ACSL1, P33121); Acetyl-CoA carboxylase 1 (ACACA, Q13085); Malonyl-CoA decarboxylase, mitochondrial (MLYCD, O95822); Carnitine O-palmitoyltransferase 2, mitochondrial (CPT2, P23786); Carnitine O-acetyltransferase (CRAT, P43155); Transporter

## Genes in the diagram
SLC22A5

## Compounds and other labels in the diagram
15-(3,4-dimethyl-5-propylfuran-2-yl)pentadecanoic acid; Acetyl-CoA; Adenosine monophosphate; Adenosine triphosphate; Biotin; Carbon dioxide; Coenzyme A; Fatty Acids; L-Acetylcarnitine; L-Carnitine; Magnesium; Malonyl-CoA; Manganese; Pyrophosphate

## Reactions among these elements
1. Malonyl-CoA => Acetyl-CoA + Carbon dioxide; catalyst: Malonyl-CoA decarboxylase, mitochondrial (MLYCD)
2. Acetyl-CoA + L-Carnitine <=> L-Acetylcarnitine + Coenzyme A; catalyst: Carnitine O-acetyltransferase (CRAT)
3. L-Acetylcarnitine + L-Carnitine => Acetyl-CoA + Coenzyme A; catalyst: Carnitine O-acetyltransferase (CRAT)
4. Acetyl-CoA => Malonyl-CoA; catalyst: Acetyl-CoA carboxylase 1 (ACACA)

## References
PMID 1607358, PMID 8584017, PMID 14702039, PMID 12189492, PMID 7892212

Pathway: Acylcarnitine 15-(3,4-dimethyl-5-propylfuran-2-yl)pentadecanoylcarnitine (SMP0123505, PW124961)